UMP biosynthesis via salvage pathway in Janthinobacterium svalbardense

Class: Pyrimidine metabolism. Proteins placed by automatic annotation (unreviewed entries).

Sub-pathway: UMP from uracil
Step 1 of 1: uracil phosphoribosyltransferase (EC 2.4.2.9). Genes: upp (CNX70_17435, A0A290WY13)
  UMP + diphosphate = 5-phospho-alpha-D-ribose 1-diphosphate + uracil [RHEA:13017]

Sub-pathway: UMP from uridine
Step 1 of 1: uridine/cytidine kinase (EC 2.7.1.48). Genes: udk (CNX70_11525, A0A290X3U5)
  cytidine + ATP = CMP + ADP + H(+) [RHEA:24674]
  uridine + ATP = UMP + ADP + H(+) [RHEA:16825]
